Regulon: GSMUA_Achr8G30180_001 targets (part 3 of 5)
Species: Musa acuminata
Database: PlantRegMap
Method: promoter scan with the factor's binding motif, no further support

Genes with the motif in their promoter, continued:
GSMUA_Achr6G07970_001, GSMUA_Achr1G08280_001, GSMUA_Achr1G10400_001, GSMUA_Achr6G19270_001, GSMUA_Achr2G05590_001, GSMUA_Achr4G17710_001, GSMUA_Achr11G17830_001, GSMUA_Achr10G28370_001, GSMUA_Achr7G25770_001, GSMUA_Achr6G11960_001, GSMUA_Achr10G08820_001, GSMUA_Achr6G15520_001, GSMUA_Achr9G01930_001, GSMUA_Achr4G15230_001, GSMUA_Achr9G16740_001, GSMUA_Achr5G02670_001, GSMUA_Achr3G29640_001, GSMUA_Achr2G16090_001, GSMUA_Achr7G27630_001, GSMUA_Achr10G05330_001, GSMUA_Achr1G08150_001, GSMUA_Achr6G16760_001, GSMUA_Achr1G19890_001, GSMUA_Achr10G01090_001, GSMUA_Achr10G27770_001,
GSMUA_Achr9G21710_001, GSMUA_AchrUn_randomG08950_001, GSMUA_Achr8G03350_001, GSMUA_Achr3G23990_001, GSMUA_Achr3G16560_001, GSMUA_Achr8G23650_001, GSMUA_Achr6G24210_001, GSMUA_Achr4G20230_001, GSMUA_Achr8G18580_001, GSMUA_Achr8G25400_001, GSMUA_Achr3G02220_001, GSMUA_Achr8G30520_001, GSMUA_Achr4G07620_001, GSMUA_Achr6G27810_001, GSMUA_Achr8G09240_001, GSMUA_Achr8G12350_001, GSMUA_AchrUn_randomG00800_001, GSMUA_Achr4G24610_001, GSMUA_Achr1G03060_001, GSMUA_Achr3G11750_001, GSMUA_Achr7G26270_001, GSMUA_Achr10G24420_001, GSMUA_Achr7G18900_001, GSMUA_Achr10G30470_001, GSMUA_AchrUn_randomG12800_001,
GSMUA_Achr3G23850_001, GSMUA_Achr7G02800_001, GSMUA_Achr1G14060_001, GSMUA_Achr4G17190_001, GSMUA_AchrUn_randomG15680_001, GSMUA_Achr7G21270_001, GSMUA_Achr6G33710_001, GSMUA_Achr1G06370_001, GSMUA_Achr10G00760_001, GSMUA_Achr10G06540_001, GSMUA_Achr9G30770_001, GSMUA_Achr7G14390_001, GSMUA_Achr6G03950_001, GSMUA_Achr8G00310_001, GSMUA_Achr4G18950_001, GSMUA_Achr6G29130_001, GSMUA_Achr8G00520_001, GSMUA_Achr6G10330_001, GSMUA_Achr7G14300_001, GSMUA_Achr3G22690_001, GSMUA_Achr9G25070_001, GSMUA_Achr5G15960_001, GSMUA_Achr5G18760_001, GSMUA_Achr5G27040_001, GSMUA_Achr9G11250_001,
GSMUA_Achr8G13240_001, GSMUA_Achr11G24070_001, GSMUA_Achr5G07550_001, GSMUA_Achr3G19620_001, GSMUA_Achr10G28830_001, GSMUA_Achr1G02450_001, GSMUA_Achr9G25430_001, GSMUA_Achr8G03830_001, GSMUA_Achr11G21040_001, GSMUA_Achr3G07570_001, GSMUA_Achr6G35660_001, GSMUA_Achr10G04370_001, GSMUA_Achr6G35770_001, GSMUA_Achr3G24900_001, GSMUA_Achr2G09010_001, GSMUA_Achr11G23990_001, GSMUA_Achr4G23180_001, GSMUA_Achr4G31670_001, GSMUA_Achr10G22500_001, GSMUA_Achr8G06920_001, GSMUA_AchrUn_randomG18860_001, GSMUA_Achr4G16100_001, GSMUA_Achr7G13970_001, GSMUA_Achr3G07030_001, GSMUA_Achr6G33190_001,
GSMUA_Achr5G21960_001, GSMUA_AchrUn_randomG09650_001, GSMUA_Achr10G09240_001, GSMUA_Achr6G25810_001, GSMUA_Achr8G05280_001, GSMUA_Achr8G25530_001, GSMUA_Achr8G06720_001, GSMUA_Achr7G08070_001, GSMUA_Achr7G20310_001, GSMUA_Achr4G19670_001, GSMUA_Achr8G06530_001, GSMUA_Achr9G10040_001, GSMUA_Achr8G04190_001, GSMUA_Achr4G20060_001, GSMUA_Achr3G24130_001, GSMUA_Achr8G33260_001, GSMUA_Achr6G15650_001, GSMUA_AchrUn_randomG27460_001, GSMUA_Achr5G08080_001, GSMUA_Achr8G05890_001, GSMUA_Achr3G29080_001, GSMUA_Achr6G05870_001, GSMUA_Achr3G01770_001, GSMUA_Achr7G19020_001, GSMUA_Achr2G05990_001,
GSMUA_Achr5G10280_001, GSMUA_AchrUn_randomG06110_001, GSMUA_Achr8G25870_001, GSMUA_Achr5G10510_001, GSMUA_AchrUn_randomG00130_001, GSMUA_Achr10G26570_001, GSMUA_Achr6G12970_001, GSMUA_Achr7G18670_001, GSMUA_Achr9G05590_001, GSMUA_Achr11G02340_001, GSMUA_Achr5G08500_001, GSMUA_Achr8G06010_001, GSMUA_Achr7G01270_001, GSMUA_Achr11G14710_001, GSMUA_Achr2G09370_001, GSMUA_Achr11G06272_001, GSMUA_Achr7G00920_001, GSMUA_Achr4G28930_001, GSMUA_Achr3G27660_001, GSMUA_Achr11G21390_001, GSMUA_Achr4G06010_001, GSMUA_Achr10G07440_001, GSMUA_Achr2G21330_001, GSMUA_Achr4G26150_001, GSMUA_Achr9G00580_001,
GSMUA_Achr8G26660_001, GSMUA_Achr5G29410_001, GSMUA_Achr7G11090_001, GSMUA_Achr9G09360_001, GSMUA_Achr7G10380_001, GSMUA_Achr1G04800_001, GSMUA_Achr7G14980_001, GSMUA_Achr10G17400_001, GSMUA_Achr4G08330_001, GSMUA_Achr4G21510_001, GSMUA_Achr4G31330_001, GSMUA_Achr4G15680_001, GSMUA_Achr5G05520_001, GSMUA_Achr3G15420_001, GSMUA_Achr4G32990_001, GSMUA_Achr4G24850_001, GSMUA_AchrUn_randomG00120_001, GSMUA_Achr3G21700_001, GSMUA_Achr1G19930_001, GSMUA_Achr6G00170_001, GSMUA_Achr10G12990_001, GSMUA_Achr3G07710_001, GSMUA_Achr9G16670_001, GSMUA_Achr8G01600_001, GSMUA_Achr11G12780_001,
GSMUA_Achr10G09440_001, GSMUA_Achr7G04990_001, GSMUA_Achr8G19480_001, GSMUA_Achr6G27730_001, GSMUA_Achr4G02010_001, GSMUA_Achr7G23320_001, GSMUA_Achr7G16630_001, GSMUA_Achr10G25200_001, GSMUA_Achr9G16650_001, GSMUA_Achr6G26380_001, GSMUA_AchrUn_randomG14470_001, GSMUA_Achr7G09050_001, GSMUA_Achr8G04560_001, GSMUA_Achr8G26280_001, GSMUA_Achr3G07150_001, GSMUA_Achr10G23160_001, GSMUA_Achr4G32890_001, GSMUA_Achr11G05100_001, GSMUA_Achr3G19880_001, GSMUA_Achr1G25190_001, GSMUA_Achr9G04400_001, GSMUA_Achr7G03940_001, GSMUA_Achr1G07220_001, GSMUA_Achr5G29030_001, GSMUA_Achr8G17940_001,
GSMUA_Achr5G11410_001, GSMUA_Achr10G22070_001, GSMUA_Achr6G11540_001, GSMUA_Achr8G03740_001, GSMUA_Achr6G06060_001, GSMUA_AchrUn_randomG25700_001, GSMUA_Achr8G07950_001, GSMUA_Achr4G24100_001, GSMUA_Achr10G09600_001, GSMUA_Achr3G02320_001, GSMUA_Achr8G04060_001, GSMUA_Achr4G04570_001, GSMUA_Achr3G29290_001, GSMUA_Achr1G20760_001, GSMUA_Achr7G25970_001, GSMUA_Achr8G11170_001, GSMUA_Achr2G10480_001, GSMUA_Achr10G29650_001, GSMUA_Achr5G24220_001, GSMUA_Achr6G20230_001, GSMUA_Achr10G14570_001, GSMUA_Achr10G04620_001, GSMUA_AchrUn_randomG14820_001, GSMUA_AchrUn_randomG18690_001, GSMUA_Achr10G15010_001,
GSMUA_Achr7G09850_001, GSMUA_Achr2G09050_001, GSMUA_Achr4G27180_001, GSMUA_Achr4G16310_001, GSMUA_AchrUn_randomG18630_001, GSMUA_Achr4G27700_001, GSMUA_Achr10G07520_001, GSMUA_Achr2G22350_001, GSMUA_Achr8G12210_001, GSMUA_Achr1G13350_001, GSMUA_Achr4G09910_001, GSMUA_Achr1G10950_001, GSMUA_Achr10G18450_001, GSMUA_AchrUn_randomG18590_001, GSMUA_Achr4G01990_001, GSMUA_AchrUn_randomG27100_001, GSMUA_Achr10G12820_001, GSMUA_Achr1G25430_001, GSMUA_Achr10G11160_001, GSMUA_AchrUn_randomG16100_001, GSMUA_Achr6G30480_001, GSMUA_Achr8G31400_001, GSMUA_Achr9G07260_001, GSMUA_Achr8G05260_001, GSMUA_Achr7G01840_001,
GSMUA_Achr8G26170_001, GSMUA_Achr5G07210_001, GSMUA_Achr10G20190_001, GSMUA_Achr2G02180_001, GSMUA_Achr5G04000_001, GSMUA_Achr6G01330_001, GSMUA_Achr11G21980_001, GSMUA_Achr11G06770_001, GSMUA_Achr9G16430_001, GSMUA_Achr4G18910_001, GSMUA_Achr11G23010_001, GSMUA_Achr1G07010_001, GSMUA_Achr3G19990_001, GSMUA_Achr1G17740_001, GSMUA_Achr5G12730_001, GSMUA_Achr5G09130_001, GSMUA_Achr5G28450_001, GSMUA_Achr10G22170_001, GSMUA_Achr7G09040_001, GSMUA_Achr6G04850_001, GSMUA_Achr3G05880_001, GSMUA_AchrUn_randomG12120_001, GSMUA_Achr9G17570_001, GSMUA_Achr6G14340_001, GSMUA_Achr8G08180_001,
GSMUA_Achr6G33590_001, GSMUA_Achr6G29020_001, GSMUA_AchrUn_randomG17710_001, GSMUA_Achr1G23290_001, GSMUA_Achr5G05310_001, GSMUA_Achr6G08320_001, GSMUA_Achr5G18330_001, GSMUA_Achr2G02070_001, GSMUA_Achr2G02090_001, GSMUA_Achr9G10410_001, GSMUA_AchrUn_randomG02560_001, GSMUA_Achr10G27380_001, GSMUA_Achr7G05520_001, GSMUA_Achr1G05540_001, GSMUA_Achr8G04200_001, GSMUA_Achr1G21830_001, GSMUA_Achr8G11280_001, GSMUA_Achr4G23120_001, GSMUA_Achr11G05350_001, GSMUA_Achr11G09930_001, GSMUA_Achr3G08830_001, GSMUA_Achr10G18730_001, GSMUA_Achr5G01730_001, GSMUA_Achr6G35300_001, GSMUA_Achr7G19490_001,
GSMUA_Achr8G15240_001, GSMUA_Achr4G11150_001, GSMUA_Achr8G05100_001, GSMUA_Achr5G29040_001, GSMUA_Achr1G07230_001, GSMUA_Achr4G28500_001, GSMUA_Achr3G07280_001, GSMUA_Achr1G00610_001, GSMUA_Achr6G20710_001, GSMUA_Achr4G09970_001, GSMUA_Achr7G22730_001, GSMUA_Achr10G06660_001, GSMUA_Achr8G32090_001, GSMUA_Achr9G04380_001, GSMUA_Achr4G22950_001, GSMUA_Achr6G03690_001, GSMUA_AchrUn_randomG15390_001, GSMUA_AchrUn_randomG04320_001, GSMUA_Achr4G01040_001, GSMUA_Achr2G01230_001, GSMUA_Achr7G17640_001, GSMUA_Achr1G14990_001, GSMUA_Achr5G22360_001, GSMUA_AchrUn_randomG11740_001, GSMUA_Achr9G26970_001,
GSMUA_Achr7G24970_001, GSMUA_Achr6G36910_001, GSMUA_Achr7G04470_001, GSMUA_Achr9G08100_001, GSMUA_Achr6G31010_001, GSMUA_Achr8G08650_001, GSMUA_Achr9G22520_001, GSMUA_Achr6G32330_001, GSMUA_Achr3G17190_001, GSMUA_Achr8G01750_001, GSMUA_Achr3G23370_001, GSMUA_Achr11G17540_001, GSMUA_Achr11G05690_001, GSMUA_Achr9G25310_001, GSMUA_Achr8G16130_001, GSMUA_Achr6G17840_001, GSMUA_Achr9G16380_001, GSMUA_Achr11G14640_001, GSMUA_Achr6G04670_001, GSMUA_Achr5G28840_001, GSMUA_Achr1G04500_001, GSMUA_Achr6G07880_001, GSMUA_Achr11G16330_001, GSMUA_Achr1G25180_001, GSMUA_Achr6G01930_001,
GSMUA_Achr11G06940_001, GSMUA_Achr11G00540_001, GSMUA_Achr6G13420_001, GSMUA_Achr9G04720_001, GSMUA_Achr4G14010_001, GSMUA_Achr5G04680_001, GSMUA_Achr10G26640_001, GSMUA_Achr10G24120_001, GSMUA_Achr4G24910_001, GSMUA_Achr7G15160_001, GSMUA_Achr5G05130_001, GSMUA_Achr10G26130_001, GSMUA_Achr9G28340_001, GSMUA_AchrUn_randomG11050_001, GSMUA_Achr8G11780_001, GSMUA_Achr3G20510_001, GSMUA_Achr9G15130_001, GSMUA_Achr4G29740_001, GSMUA_Achr8G18300_001, GSMUA_Achr3G12960_001, GSMUA_Achr5G06640_001, GSMUA_Achr5G02090_001, GSMUA_Achr9G06380_001, GSMUA_Achr6G08900_001, GSMUA_Achr9G02080_001,
GSMUA_Achr3G14600_001, GSMUA_Achr7G01190_001, GSMUA_Achr8G22960_001, GSMUA_Achr11G07700_001, GSMUA_Achr3G29260_001, GSMUA_Achr2G15550_001, GSMUA_Achr7G08810_001, GSMUA_Achr10G00600_001, GSMUA_Achr4G19870_001, GSMUA_Achr7G16810_001, GSMUA_Achr8G20252_001, GSMUA_Achr5G09160_001, GSMUA_Achr3G05530_001, GSMUA_Achr10G23850_001, GSMUA_Achr6G25380_001, GSMUA_Achr10G08410_001, GSMUA_AchrUn_randomG00110_001, GSMUA_Achr1G00380_001, GSMUA_Achr11G00860_001, GSMUA_Achr1G14790_001, GSMUA_Achr6G23140_001, GSMUA_Achr2G17120_001, GSMUA_Achr4G01150_001, GSMUA_Achr9G17400_001, GSMUA_AchrUn_randomG10850_001,
GSMUA_Achr10G09330_001, GSMUA_Achr9G24550_001, GSMUA_Achr5G17930_001, GSMUA_AchrUn_randomG17390_001, GSMUA_Achr3G16380_001, GSMUA_AchrUn_randomG20190_001, GSMUA_Achr4G03580_001, GSMUA_Achr4G15070_001, GSMUA_Achr3G26040_001, GSMUA_Achr10G19930_001, GSMUA_Achr1G05400_001, GSMUA_Achr2G05410_001, GSMUA_Achr11G01590_001, GSMUA_Achr11G08580_001, GSMUA_Achr4G21020_001, GSMUA_Achr6G23540_001, GSMUA_Achr6G29560_001, GSMUA_Achr9G13170_001, GSMUA_Achr4G07750_001, GSMUA_Achr3G06210_001, GSMUA_Achr11G13510_001, GSMUA_Achr4G20270_001, GSMUA_Achr3G24230_001, GSMUA_Achr2G15470_001, GSMUA_Achr3G02910_001,
GSMUA_Achr8G29460_001, GSMUA_Achr1G17920_001, GSMUA_Achr4G25940_001, GSMUA_Achr6G36960_001, GSMUA_Achr8G30380_001, GSMUA_Achr6G22300_001, GSMUA_Achr4G32650_001, GSMUA_Achr2G15940_001, GSMUA_Achr3G09240_001, GSMUA_Achr7G19290_001, GSMUA_Achr5G25520_001, GSMUA_Achr4G11730_001, GSMUA_AchrUn_randomG21630_001, GSMUA_Achr3G21650_001, GSMUA_Achr1G01130_001, GSMUA_Achr6G05750_001, GSMUA_Achr7G24210_001, GSMUA_Achr4G02790_001, GSMUA_Achr2G04930_001, GSMUA_Achr3G03220_001, GSMUA_AchrUn_randomG08730_001, GSMUA_Achr7G12640_001, GSMUA_Achr7G18730_001, GSMUA_Achr2G05380_001, GSMUA_AchrUn_randomG04500_001,
GSMUA_Achr1G17830_001, GSMUA_Achr10G14430_001, GSMUA_Achr11G08990_001, GSMUA_Achr10G25160_001, GSMUA_Achr9G14680_001, GSMUA_Achr6G09920_001, GSMUA_Achr1G19840_001, GSMUA_Achr8G33470_001, GSMUA_Achr9G01090_001, GSMUA_Achr3G13150_001, GSMUA_Achr3G00200_001, GSMUA_Achr10G30990_001, GSMUA_Achr8G28550_001, GSMUA_Achr2G13550_001, GSMUA_Achr1G19870_001, GSMUA_Achr3G15020_001, GSMUA_Achr10G04950_001, GSMUA_Achr8G29980_001, GSMUA_Achr2G05980_001, GSMUA_Achr6G15890_001, GSMUA_Achr8G20230_001, GSMUA_Achr10G05640_001, GSMUA_Achr11G11090_001, GSMUA_Achr9G13640_001, GSMUA_Achr10G17260_001,
GSMUA_Achr3G14440_001, GSMUA_Achr3G03750_001, GSMUA_Achr9G15300_001, GSMUA_Achr7G11800_001, GSMUA_Achr9G20640_001, GSMUA_Achr6G12150_001, GSMUA_Achr5G23790_001, GSMUA_Achr1G27250_001, GSMUA_Achr6G36050_001, GSMUA_Achr3G08660_001, GSMUA_Achr2G04990_001, GSMUA_Achr10G24220_001, GSMUA_Achr9G01560_001, GSMUA_Achr1G02910_001, GSMUA_AchrUn_randomG00640_001, GSMUA_Achr11G13750_001, GSMUA_Achr5G23910_001, GSMUA_Achr4G06850_001, GSMUA_Achr10G22530_001, GSMUA_Achr3G02880_001, GSMUA_Achr6G12860_001, GSMUA_AchrUn_randomG08350_001, GSMUA_Achr4G22180_001, GSMUA_Achr2G12840_001, GSMUA_Achr8G27680_001,
GSMUA_Achr6G29892_001, GSMUA_Achr2G06280_001, GSMUA_Achr9G26090_001, GSMUA_Achr5G12370_001, GSMUA_Achr6G05570_001, GSMUA_Achr7G15970_001, GSMUA_Achr4G27760_001, GSMUA_Achr2G14350_001, GSMUA_Achr6G16840_001, GSMUA_Achr6G21040_001, GSMUA_Achr4G10080_001, GSMUA_Achr9G20750_001, GSMUA_Achr6G17520_001, GSMUA_Achr9G10330_001, GSMUA_Achr9G09170_001, GSMUA_Achr10G10450_001, GSMUA_Achr7G27230_001, GSMUA_Achr4G16790_001, GSMUA_Achr4G05140_001, GSMUA_AchrUn_randomG10880_001, GSMUA_Achr10G13080_001, GSMUA_Achr11G09220_001, GSMUA_Achr10G19190_001, GSMUA_Achr2G21720_001, GSMUA_Achr2G00520_001,
GSMUA_Achr7G00710_001, GSMUA_Achr8G21070_001, GSMUA_Achr10G27110_001, GSMUA_Achr2G20840_001, GSMUA_AchrUn_randomG00670_001, GSMUA_Achr5G12240_001, GSMUA_Achr5G12870_001, GSMUA_Achr6G01570_001, GSMUA_Achr10G09470_001, GSMUA_Achr4G25570_001, GSMUA_Achr4G19650_001, GSMUA_Achr6G16660_001, GSMUA_Achr4G16980_001, GSMUA_Achr5G23480_001, GSMUA_Achr2G02040_001, GSMUA_Achr6G05910_001, GSMUA_Achr3G29340_001, GSMUA_Achr3G24770_001, GSMUA_Achr5G09300_001, GSMUA_Achr5G28980_001, GSMUA_Achr2G08840_001, GSMUA_Achr9G06170_001, GSMUA_Achr8G20770_001, GSMUA_Achr4G24890_001, GSMUA_Achr1G13870_001,
GSMUA_Achr8G22680_001, GSMUA_Achr4G08210_001, GSMUA_Achr10G00500_001, GSMUA_Achr4G16610_001, GSMUA_Achr1G17440_001, GSMUA_Achr11G15490_001, GSMUA_Achr8G12640_001, GSMUA_Achr5G06530_001, GSMUA_Achr3G23100_001, GSMUA_Achr9G08950_001, GSMUA_Achr10G13730_001, GSMUA_Achr3G26480_001, GSMUA_Achr9G12930_001, GSMUA_Achr5G24610_001, GSMUA_Achr6G11300_001, GSMUA_Achr10G11770_001, GSMUA_Achr6G19320_001, GSMUA_Achr4G27650_001, GSMUA_Achr3G03480_001, GSMUA_Achr8G05630_001, GSMUA_Achr5G17830_001, GSMUA_Achr3G14300_001, GSMUA_Achr9G03490_001, GSMUA_Achr2G19770_001, GSMUA_Achr11G07630_001,
GSMUA_Achr7G14860_001, GSMUA_Achr11G08970_001, GSMUA_Achr9G04330_001, GSMUA_Achr2G20140_001, GSMUA_AchrUn_randomG16730_001, GSMUA_Achr8G11080_001, GSMUA_Achr3G32380_001, GSMUA_Achr1G08716_001, GSMUA_Achr8G08170_001, GSMUA_AchrUn_randomG11200_001, GSMUA_Achr1G22130_001, GSMUA_Achr2G13190_001, GSMUA_Achr3G03830_001, GSMUA_Achr2G22610_001, GSMUA_AchrUn_randomG08690_001, GSMUA_Achr1G17850_001, GSMUA_AchrUn_randomG23470_001, GSMUA_Achr11G25870_001, GSMUA_Achr5G09950_001, GSMUA_Achr5G25920_001, GSMUA_Achr4G31020_001, GSMUA_Achr11G06800_001, GSMUA_Achr2G02030_001, GSMUA_AchrUn_randomG20640_001, GSMUA_Achr4G12800_001,
GSMUA_Achr4G07720_001, GSMUA_Achr5G16970_001, GSMUA_Achr4G29520_001, GSMUA_Achr8G14960_001, GSMUA_Achr9G05680_001, GSMUA_Achr10G02590_001, GSMUA_Achr11G14670_001, GSMUA_Achr7G17340_001, GSMUA_Achr5G18910_001, GSMUA_Achr3G21020_001, GSMUA_Achr1G05640_001, GSMUA_Achr6G14420_001, GSMUA_Achr2G19940_001, GSMUA_Achr2G15270_001, GSMUA_Achr8G22260_001, GSMUA_Achr2G21910_001, GSMUA_Achr8G07060_001, GSMUA_Achr8G07200_001, GSMUA_Achr7G17410_001, GSMUA_Achr11G03520_001, GSMUA_Achr7G00180_001, GSMUA_Achr8G20900_001, GSMUA_Achr11G16630_001, GSMUA_Achr5G27340_001, GSMUA_Achr4G09860_001,
GSMUA_Achr3G13320_001, GSMUA_Achr8G20140_001, GSMUA_Achr4G11440_001, GSMUA_Achr8G29620_001, GSMUA_Achr9G00430_001, GSMUA_Achr9G01050_001, GSMUA_Achr5G24000_001, GSMUA_Achr7G22460_001, GSMUA_Achr6G02890_001, GSMUA_Achr4G14640_001, GSMUA_Achr3G18570_001, GSMUA_Achr8G16060_001, GSMUA_Achr5G20050_001, GSMUA_Achr5G28340_001, GSMUA_Achr3G08730_001, GSMUA_Achr6G30770_001, GSMUA_Achr6G02370_001, GSMUA_Achr6G22390_001, GSMUA_Achr3G26470_001, GSMUA_Achr4G05860_001, GSMUA_Achr11G06390_001, GSMUA_AchrUn_randomG04930_001, GSMUA_Achr11G23060_001, GSMUA_Achr4G32520_001, GSMUA_Achr1G12890_001,
GSMUA_Achr1G06050_001, GSMUA_Achr6G27270_001, GSMUA_Achr8G32980_001, GSMUA_Achr5G01070_001, GSMUA_Achr2G05060_001, GSMUA_Achr5G10580_001, GSMUA_Achr3G11050_001, GSMUA_Achr5G25700_001, GSMUA_Achr10G29340_001, GSMUA_Achr4G21760_001, GSMUA_Achr2G12820_001, GSMUA_Achr3G09190_001, GSMUA_Achr7G06800_001, GSMUA_Achr8G16790_001, GSMUA_Achr5G26940_001, GSMUA_Achr4G30210_001, GSMUA_Achr9G09610_001, GSMUA_Achr3G27560_001, GSMUA_Achr4G11770_001, GSMUA_AchrUn_randomG05510_001, GSMUA_Achr10G00880_001, GSMUA_Achr3G14420_001, GSMUA_Achr2G06380_001, GSMUA_Achr2G09480_001, GSMUA_Achr3G15370_001,
GSMUA_Achr11G01880_001, GSMUA_Achr6G06660_001, GSMUA_Achr7G17810_001, GSMUA_Achr2G07240_001, GSMUA_Achr3G26260_001, GSMUA_Achr4G20260_001, GSMUA_Achr8G10090_001, GSMUA_Achr10G04500_001, GSMUA_Achr9G19050_001, GSMUA_Achr4G03020_001, GSMUA_Achr9G21660_001, GSMUA_AchrUn_randomG17800_001, GSMUA_Achr6G09270_001, GSMUA_Achr8G27200_001, GSMUA_Achr2G06100_001, GSMUA_Achr10G21320_001, GSMUA_Achr6G23430_001, GSMUA_Achr6G05920_001, GSMUA_Achr1G11500_001, GSMUA_Achr10G17560_001, GSMUA_Achr11G03000_001, GSMUA_Achr8G22720_001, GSMUA_Achr3G15910_001, GSMUA_Achr7G22560_001, GSMUA_Achr7G19620_001,
GSMUA_Achr9G23770_001, GSMUA_Achr4G19960_001, GSMUA_Achr6G16230_001, GSMUA_Achr2G09060_001, GSMUA_Achr9G18520_001, GSMUA_Achr1G11970_001, GSMUA_Achr7G15190_001, GSMUA_Achr8G26330_001, GSMUA_Achr4G23520_001, GSMUA_Achr3G01990_001, GSMUA_Achr3G03120_001, GSMUA_Achr3G21190_001, GSMUA_Achr11G17240_001, GSMUA_Achr4G21120_001, GSMUA_Achr8G25730_001, GSMUA_Achr1G00760_001, GSMUA_Achr5G23230_001, GSMUA_Achr9G11310_001, GSMUA_Achr7G13700_001, GSMUA_Achr7G03780_001, GSMUA_Achr6G19520_001, GSMUA_Achr10G21250_001, GSMUA_Achr5G24090_001, GSMUA_Achr9G26540_001, GSMUA_Achr3G13990_001,
GSMUA_Achr11G14750_001, GSMUA_Achr10G12590_001, GSMUA_Achr1G23860_001, GSMUA_Achr2G18660_001, GSMUA_Achr1G17050_001, GSMUA_Achr1G24170_001, GSMUA_Achr8G17100_001, GSMUA_Achr1G25520_001, GSMUA_Achr3G28460_001, GSMUA_Achr7G04330_001, GSMUA_Achr1G06020_001, GSMUA_Achr8G08390_001, GSMUA_Achr8G24410_001, GSMUA_Achr7G10890_001, GSMUA_Achr11G08050_001, GSMUA_Achr6G06480_001, GSMUA_Achr9G30980_001, GSMUA_Achr11G02670_001, GSMUA_Achr4G11580_001, GSMUA_Achr7G11230_001, GSMUA_Achr8G03220_001, GSMUA_Achr5G28020_001, GSMUA_Achr4G14030_001, GSMUA_Achr6G06250_001, GSMUA_Achr6G19000_001,
GSMUA_Achr3G07720_001, GSMUA_Achr2G18230_001, GSMUA_Achr9G01110_001, GSMUA_Achr4G13080_001, GSMUA_Achr1G07840_001, GSMUA_Achr10G16750_001, GSMUA_Achr7G25560_001, GSMUA_Achr8G30570_001, GSMUA_Achr9G07200_001, GSMUA_AchrUn_randomG03860_001, GSMUA_Achr6G10310_001, GSMUA_Achr8G30660_001, GSMUA_Achr4G02910_001, GSMUA_Achr6G03870_001, GSMUA_Achr5G14950_001, GSMUA_Achr6G10190_001, GSMUA_Achr11G12060_001, GSMUA_Achr6G25690_001, GSMUA_AchrUn_randomG28050_001, GSMUA_Achr10G08380_001, GSMUA_Achr9G16580_001, GSMUA_Achr1G05840_001, GSMUA_Achr4G05080_001, GSMUA_Achr2G04230_001, GSMUA_Achr4G04130_001,
GSMUA_Achr11G12960_001, GSMUA_Achr8G25300_001, GSMUA_Achr2G16660_001, GSMUA_Achr2G09110_001, GSMUA_Achr2G11890_001, GSMUA_AchrUn_randomG21160_001, GSMUA_Achr9G20670_001, GSMUA_Achr9G11050_001, GSMUA_Achr8G29070_001, GSMUA_Achr9G20590_001, GSMUA_Achr1G24940_001, GSMUA_Achr6G32080_001, GSMUA_Achr6G10560_001, GSMUA_Achr10G06900_001, GSMUA_Achr10G06920_001, GSMUA_Achr3G31550_001, GSMUA_Achr6G23970_001, GSMUA_Achr4G01550_001, GSMUA_Achr9G28980_001, GSMUA_Achr3G27640_001, GSMUA_Achr11G08820_001, GSMUA_Achr6G25130_001, GSMUA_Achr2G20930_001, GSMUA_Achr7G18350_001, GSMUA_Achr1G23070_001,
GSMUA_Achr6G27030_001, GSMUA_Achr4G12150_001, GSMUA_Achr9G30900_001, GSMUA_Achr11G04170_001, GSMUA_Achr9G07630_001, GSMUA_Achr4G08910_001, GSMUA_Achr8G06400_001, GSMUA_Achr6G32920_001, GSMUA_Achr6G16370_001, GSMUA_Achr6G36740_001, GSMUA_Achr7G20100_001, GSMUA_Achr6G18250_001, GSMUA_Achr1G13380_001, GSMUA_Achr6G15530_001, GSMUA_Achr5G24310_001, GSMUA_Achr4G17750_001, GSMUA_Achr11G17630_001, GSMUA_Achr3G10960_001, GSMUA_Achr6G02980_001, GSMUA_Achr6G06350_001, GSMUA_Achr1G22880_001, GSMUA_Achr5G06830_001, GSMUA_Achr2G06230_001, GSMUA_Achr10G14280_001, GSMUA_Achr2G13140_001,
GSMUA_Achr11G05200_001, GSMUA_Achr3G22510_001, GSMUA_Achr3G02600_001, GSMUA_Achr11G10720_001, GSMUA_Achr6G14140_001, GSMUA_Achr7G07280_001, GSMUA_Achr5G20510_001, GSMUA_Achr4G23250_001, GSMUA_Achr5G27920_001, GSMUA_Achr3G18270_001, GSMUA_AchrUn_randomG20780_001, GSMUA_Achr10G20110_001, GSMUA_Achr3G10400_001, GSMUA_Achr8G29090_001, GSMUA_AchrUn_randomG25230_001, GSMUA_Achr10G25060_001, GSMUA_Achr1G14730_001, GSMUA_Achr8G18890_001, GSMUA_Achr9G26260_001, GSMUA_Achr8G02130_001, GSMUA_Achr3G06630_001, GSMUA_Achr9G17460_001, GSMUA_Achr11G23650_001, GSMUA_Achr8G16470_001, GSMUA_Achr9G28590_001,
GSMUA_Achr8G31150_001, GSMUA_Achr3G26700_001, GSMUA_AchrUn_randomG01930_001, GSMUA_Achr5G16140_001, GSMUA_Achr11G19950_001, GSMUA_AchrUn_randomG10440_001, GSMUA_Achr5G16570_001, GSMUA_Achr3G25630_001, GSMUA_Achr3G08740_001, GSMUA_Achr7G16360_001, GSMUA_Achr6G08910_001, GSMUA_Achr8G26260_001, GSMUA_Achr9G27210_001, GSMUA_Achr11G02420_001, GSMUA_Achr8G17090_001, GSMUA_Achr11G25550_001, GSMUA_Achr11G25450_001, GSMUA_Achr8G01050_001, GSMUA_AchrUn_randomG20850_001, GSMUA_Achr3G20360_001, GSMUA_Achr11G23440_001, GSMUA_Achr4G01720_001, GSMUA_Achr4G33440_001, GSMUA_Achr4G23580_001, GSMUA_Achr4G25650_001,
GSMUA_Achr1G27410_001, GSMUA_Achr7G13790_001, GSMUA_Achr11G23710_001, GSMUA_Achr6G03040_001, GSMUA_Achr6G15312_001, GSMUA_Achr1G11820_001, GSMUA_Achr1G00030_001, GSMUA_Achr10G18540_001, GSMUA_Achr4G15290_001, GSMUA_Achr11G07750_001, GSMUA_Achr2G03270_001, GSMUA_Achr7G20680_001, GSMUA_Achr1G08350_001, GSMUA_Achr3G06000_001, GSMUA_Achr3G17610_001, GSMUA_Achr3G29610_001, GSMUA_Achr1G04390_001, GSMUA_Achr11G22580_001, GSMUA_Achr7G17500_001, GSMUA_Achr6G35970_001, GSMUA_Achr4G08290_001, GSMUA_Achr6G16410_001, GSMUA_Achr7G16340_001, GSMUA_Achr6G29600_001, GSMUA_Achr4G12820_001,
GSMUA_Achr3G31320_001, GSMUA_Achr7G05840_001, GSMUA_Achr8G34050_001, GSMUA_Achr9G25450_001, GSMUA_Achr8G32650_001, GSMUA_Achr6G03590_001, GSMUA_Achr6G21530_001, GSMUA_Achr3G11100_001, GSMUA_Achr8G23170_001, GSMUA_Achr2G14030_001, GSMUA_Achr10G15560_001, GSMUA_Achr6G31420_001, GSMUA_AchrUn_randomG09980_001, GSMUA_Achr10G02490_001, GSMUA_Achr9G10380_001, GSMUA_Achr8G02530_001, GSMUA_Achr3G05730_001, GSMUA_Achr6G15120_001, GSMUA_Achr11G04280_001, GSMUA_Achr1G16210_001, GSMUA_Achr7G19110_001, GSMUA_Achr5G19070_001, GSMUA_AchrUn_randomG20910_001, GSMUA_Achr9G27302_001, GSMUA_Achr10G24090_001,
GSMUA_AchrUn_randomG28670_001, GSMUA_Achr10G10140_001, GSMUA_Achr1G13100_001, GSMUA_Achr4G01320_001, GSMUA_Achr1G16310_001, GSMUA_Achr1G02810_001, GSMUA_Achr6G00250_001, GSMUA_Achr5G05220_001, GSMUA_Achr11G06650_001, GSMUA_Achr3G30610_001, GSMUA_Achr4G05510_001, GSMUA_Achr1G11570_001, GSMUA_Achr5G06030_001, GSMUA_Achr8G26130_001, GSMUA_Achr1G07670_001, GSMUA_Achr1G03720_001, GSMUA_Achr5G14500_001, GSMUA_Achr7G07600_001, GSMUA_Achr8G01940_001, GSMUA_Achr2G20910_001, GSMUA_Achr3G01630_001, GSMUA_Achr4G22220_001, GSMUA_AchrUn_randomG17450_001, GSMUA_Achr8G33210_001, GSMUA_Achr1G22550_001,
GSMUA_Achr9G07170_001, GSMUA_Achr9G27300_001, GSMUA_Achr8G21860_001, GSMUA_AchrUn_randomG00680_001, GSMUA_Achr2G19990_001, GSMUA_Achr6G14650_001, GSMUA_Achr6G09460_001, GSMUA_Achr11G04160_001, GSMUA_Achr6G00650_001, GSMUA_Achr9G09620_001, GSMUA_Achr3G17540_001, GSMUA_Achr6G10140_001, GSMUA_Achr4G16060_001, GSMUA_Achr9G06520_001, GSMUA_Achr11G13030_001, GSMUA_Achr11G25440_001, GSMUA_Achr11G18600_001, GSMUA_Achr7G00390_001, GSMUA_Achr1G16980_001, GSMUA_Achr4G09980_001, GSMUA_Achr11G19610_001, GSMUA_Achr1G11110_001, GSMUA_Achr8G02200_001, GSMUA_Achr8G12120_001, GSMUA_Achr4G29290_001,
GSMUA_Achr4G02970_001, GSMUA_Achr6G28060_001, GSMUA_Achr5G02540_001, GSMUA_Achr8G30090_001, GSMUA_Achr8G05600_001, GSMUA_Achr4G22620_001, GSMUA_AchrUn_randomG07750_001, GSMUA_Achr4G16800_001, GSMUA_Achr7G03860_001, GSMUA_Achr9G27130_001, GSMUA_Achr11G23800_001, GSMUA_Achr6G17910_001, GSMUA_Achr6G16900_001, GSMUA_Achr1G04950_001, GSMUA_Achr2G22590_001, GSMUA_Achr6G34560_001, GSMUA_Achr4G18420_001, GSMUA_Achr6G13190_001, GSMUA_Achr6G15570_001, GSMUA_AchrUn_randomG10750_001, GSMUA_Achr5G24950_001, GSMUA_Achr2G22130_001, GSMUA_Achr5G05160_001, GSMUA_Achr7G05610_001, GSMUA_Achr10G22340_001,
GSMUA_Achr4G11170_001, GSMUA_Achr8G21600_001, GSMUA_Achr10G30950_001, GSMUA_Achr6G12810_001, GSMUA_Achr3G17690_001, GSMUA_Achr3G27010_001, GSMUA_Achr1G11600_001, GSMUA_Achr2G02240_001, GSMUA_Achr2G00130_001, GSMUA_Achr6G14800_001, GSMUA_Achr6G23590_001, GSMUA_Achr1G27070_001, GSMUA_Achr8G28760_001, GSMUA_Achr1G06900_001, GSMUA_Achr8G19450_001, GSMUA_Achr10G14030_001, GSMUA_Achr5G20170_001, GSMUA_Achr1G14050_001, GSMUA_Achr9G08580_001, GSMUA_Achr2G20300_001, GSMUA_Achr2G00240_001, GSMUA_Achr4G08280_001, GSMUA_Achr8G04130_001, GSMUA_Achr3G12590_001, GSMUA_Achr6G01670_001,
GSMUA_Achr6G05860_001, GSMUA_Achr8G24060_001, GSMUA_Achr8G01570_001, GSMUA_Achr10G17310_001, GSMUA_Achr11G12800_001, GSMUA_Achr5G01720_001, GSMUA_Achr4G17690_001, GSMUA_AchrUn_randomG00330_001, GSMUA_Achr6G20072_001, GSMUA_Achr4G22270_001, GSMUA_Achr10G31490_001, GSMUA_Achr2G09550_001, GSMUA_Achr6G14720_001, GSMUA_Achr9G08430_001, GSMUA_Achr11G13320_001, GSMUA_Achr4G32750_001, GSMUA_Achr9G21880_001, GSMUA_Achr7G17080_001, GSMUA_Achr1G27090_001, GSMUA_Achr6G06980_001, GSMUA_Achr2G08220_001, GSMUA_Achr6G12450_001, GSMUA_Achr10G16440_001, GSMUA_Achr9G05110_001, GSMUA_AchrUn_randomG04860_001,
GSMUA_Achr1G14350_001, GSMUA_Achr6G35740_001, GSMUA_Achr7G00650_001, GSMUA_Achr9G16590_001, GSMUA_Achr11G17550_001, GSMUA_Achr3G23710_001, GSMUA_Achr2G17710_001, GSMUA_Achr8G33750_001, GSMUA_Achr8G26370_001, GSMUA_Achr4G18760_001, GSMUA_Achr1G22230_001, GSMUA_Achr9G22710_001, GSMUA_Achr2G16150_001, GSMUA_Achr9G06870_001, GSMUA_Achr2G08580_001, GSMUA_Achr6G04160_001, GSMUA_Achr4G02440_001, GSMUA_Achr4G01080_001, GSMUA_Achr8G04310_001, GSMUA_Achr8G05590_001, GSMUA_Achr4G11740_001, GSMUA_Achr6G11120_001, GSMUA_Achr3G08640_001, GSMUA_Achr11G14380_001, GSMUA_Achr4G21010_001
